Organism: Phyllostachys edulis
Source: MapMan bin assignment (PLAZA 5.0)

Genes assigned to this bin (2):
- PH02Gene41812
- PH02Gene14368

MapMan bin: Cell cycle organisation > cell cycle control > regulation > regulatory kinase (WEE1)
Identifier: 13.1.2.4
Parent bin: Cell cycle organisation > cell cycle control > regulation
